Organism: Holospora curviuscula. Proteins placed by automatic annotation (unreviewed entries).

Sub-pathway: L-threonine from L-aspartate
Step 1 of 5: aspartate kinase (EC 2.7.2.4). Genes: HCUR_00385 (A0A2S5RA36)
  L-aspartate + ATP = 4-phospho-L-aspartate + ADP [RHEA:23776]

Pathway: L-threonine biosynthesis (amino-acid biosynthesis) in Holospora curviuscula.
